MapMan bin: 6 > 1 > 2 > 1 > 1
Species: Solanum tuberosum
Database: MapMan bin assignment (Mercator4 v7, UniTato)
Identifier: 6.1.2.1.1
Parent bin: 6 > 1 > 2 > 1

Genes assigned to this bin (2):
- Soltu.DM.05G006510
- Soltu.DM.09G000220
